Cholesterol biosynthesis II (via 24,25-dihydrolanosterol)

Organism: Chlamydomonas reinhardtii
Source: Plant Reactome R-CRE-1119286; GO: obsolete cholesterol biosynthetic process via 24,25-dihydrolanosterol (GO:0033488)

Inferred computationally, by protein orthology, from the curated rice pathway; names of forms and residue numbers follow that pathway's proteins.

Parent pathway: Fatty acid and lipid metabolism

Steps, following the curated links (steps without a link are placed after those that make their inputs):

1. Farnesyl-diphosphate farnesyltransferase
Reaction: FAPP -> PPi + PSQPP
Location: cytosol
Enzyme or catalyst: CHLRE_03g175250v5, obsolete farnesyl-diphosphate farnesyltransferase activity (EC 2.5.1.21)
Where:
  FAPP = 2-trans,6-trans-farnesyl diphosphate(3-)
  PSQPP = presqualene diphosphate
Leads to: step 2

2. presqualene diphosphate+NAD(P)H->squalene+NAD(P)++diphosphate
Reaction: PSQPP + NAD(P)H -> SQNE + NAD(P)+ + PPi
Location: cytosol
Enzyme or catalyst: CHLRE_03g175250v5, obsolete farnesyl-diphosphate farnesyltransferase activity (EC 2.5.1.21)
Where:
  NAD(P)H = any of NADH, NADPH
  SQNE = squalene
  NAD(P)+ = any of NAD+, NADP+

3. zymostenol->lathosterol
Reaction: ZSOL -> lathosterol
Location: cytosol
Enzyme or catalyst: CHLRE_12g557900v5, cholestenol delta-isomerase activity (EC 5.3.3.5)
Where:
  ZSOL = zymosterol
  lathosterol = 5alpha-cholest-7-en-3beta-ol

Members (2): CHLRE_03g175250v5, CHLRE_12g557900v5